Trehalose biosynthesis in Buttiauxella noackiae ATCC 51607

Class: Glycan biosynthesis. Proteins placed by automatic annotation (unreviewed entries).

Member: alpha,alpha-trehalose-phosphate synthase (UDP-forming) (EC 2.4.1.15). Genes: M979_1745 (A0A1B7HTD8)
  D-glucose 6-phosphate + UDP-alpha-D-glucose = alpha,alpha-trehalose 6-phosphate + UDP + H(+) [RHEA:18889]
Member: trehalose-phosphatase (EC 3.1.3.12). Genes: M979_1746 (A0A1B7HTL3)
  alpha,alpha-trehalose 6-phosphate + H2O = alpha,alpha-trehalose + phosphate [RHEA:23420]
